L-leucine degradation in Glomus cerebriforme

Class: Amino-acid degradation. Proteins placed by automatic annotation (unreviewed entries).

Sub-pathway: (S)-3-hydroxy-3-methylglutaryl-CoA from 3-isovaleryl-CoA
Step 2 of 3: methylcrotonoyl-CoA carboxylase (EC 6.4.1.4). Genes: C1645_700280 (A0A397SIA3), C1645_671310 (A0A397T335)
  3-methylbut-2-enoyl-CoA + hydrogencarbonate + ATP = 3-methyl-(2E)-glutaconyl-CoA + ADP + phosphate + H(+) [RHEA:13589]
